# Folate transport and metabolism - Candidatus Profftia lariciata
KEGG pathway plar04981
Organism: Candidatus Profftia lariciata (Prokaryotes > Bacteria > Enterobacteria > Profftia)
Derived from the reference map by orthology, which does not show that the pathway is active here.
Class: Organismal Systems > Digestive system

[Genes]
- glyA (GII40_00021): Serine hydroxymethyltransferase [K00600; EC 2.1.2.1]
- thyA (GII40_00397): Thymidylate synthase [K00560; EC 2.1.1.45]
